# Fructose and mannose metabolism - Mycolicibacterium parafortuitum
KEGG pathway mpat00051
Organism: Mycolicibacterium parafortuitum (Prokaryotes > Bacteria > Actinomycetota > Mycolicibacterium)
Projected from a reference pathway through KEGG orthologs, so not all of it need apply to this organism.
Only part of this genome's gene assignments is listed here.
Class: Metabolism > Carbohydrate metabolism

## GDP-Man biosynthesis, Fru-6P => GDP-Man (module M01000, complete in this genome)
1. D-Fructose 6-phosphate <=> D-Mannose 6-phosphate. D-Mannose 6-phosphate <=> D-Fructose 6-phosphate (R00772, EC 5.3.1.8). Catalysed by mannose-6-phosphate isomerase: manA (MPNTM1_05473).
2. D-Mannose 6-phosphate <=> D-Mannose 1-phosphate (R01818, EC 5.4.2.8). Catalysed by phosphomannomutase: manB (MPNTM1_05475), MPNTM1_05565.
3. D-Mannose 1-phosphate => GDP-mannose. Reaction R00885.

## Further reactions
  GDP-4-dehydro-6-deoxy-D-mannose => GDP-L-fucose. GDP-L-fucose + NADP+ <=> GDP-4-dehydro-6-deoxy-D-mannose + NADPH + H+ (R05692, EC 1.1.1.271). Catalysed by GDP-L-fucose synthase: fcl (MPNTM1_05590).
  D-Fructose 6-phosphate => D-Fructose 1,6-bisphosphate. ATP + D-Fructose 6-phosphate <=> ADP + D-Fructose 1,6-bisphosphate (R00756, EC 2.7.1.11). Catalysed by ATP-dependent phosphofructokinase / diphosphate-dependent phosphofructokinase: pfkA (MPNTM1_04942).
  D-Fructose 1,6-bisphosphate => D-Fructose 6-phosphate. D-Fructose 1,6-bisphosphate + H2O <=> D-Fructose 6-phosphate + Orthophosphate (R00762, EC 3.1.3.11). Catalysed by fructose-1,6-bisphosphatase II: glpX (MPNTM1_02614).
  D-Fructose 6-phosphate <=> D-Fructose 1,6-bisphosphate. Diphosphate + D-Fructose 6-phosphate <=> Orthophosphate + D-Fructose 1,6-bisphosphate (R00764, EC 2.7.1.90). Catalysed by ATP-dependent phosphofructokinase / diphosphate-dependent phosphofructokinase: pfkA.
  D-Fructose 1,6-bisphosphate <=> D-Glyceraldehyde 3-phosphate. D-Fructose 1,6-bisphosphate <=> Glycerone phosphate + D-Glyceraldehyde 3-phosphate (R01068, EC 4.1.2.13). Catalysed by fructose-bisphosphate aldolase, class II: fbaA (MPNTM1_00729).
  D-Glyceraldehyde 3-phosphate <=> Glycerone phosphate (R01015, EC 5.3.1.1). Catalysed by triosephosphate isomerase (TIM): tpiA (MPNTM1_04320).
  D-Fructose 1-phosphate <=> Glycerone phosphate + D-Glyceraldehyde (R02568, EC 4.1.2.13). Catalysed by fructose-bisphosphate aldolase, class II: fbaA.
  D-Fructose 1-phosphate => D-Fructose 1,6-bisphosphate. ATP + D-Fructose 1-phosphate <=> ADP + D-Fructose 1,6-bisphosphate (R13203, EC 2.7.1.56). Catalysed by 1-phosphofructokinase: MPNTM1_01169.
  alpha-D-Glucose <=> D-Fructose (R00878, EC 5.3.1.5). Catalysed by xylose isomerase: xylA (MPNTM1_01931).

## Modules complete in this genome
  GDP-Man biosynthesis, Fru-6P => GDP-Man (M01000)
